Carbohydrate-active enzymes of one genome, by CAZy family (locus or protein name [GenBank protein]).
GlycosylTransferases (GT) in 12 proteins

GT2
  Mlab_0663 [ABN06835.1]
  Mlab_0903 (probable fragment) [ABN07074.1]
  Mlab_0968 [ABN07138.1]
  Mlab_1292 [ABN07461.1]
  Mlab_1428 [ABN07594.1]
  Mlab_1493 [ABN07657.1]
GT4
  Mlab_0896 [ABN07067.1]
  Mlab_0901 [ABN07072.1]
  Mlab_0967 [ABN07137.1]
GT66
  Mlab_0662 [ABN06834.1]
GTnc
  Mlab_1427 [ABN07593.1]
  Mlab_1432 [ABN07597.1]

Together, these records describe Methanocorpusculum labreanum Z.